alpha-Linolenic acid metabolism in Pantoea conspicua
Subsystem of 472705.4 (emmamglass/ProbioticsAndWomensHealth), a genome-scale metabolic model of Pantoea conspicua. It holds 3 reactions and 2 genes.
The model file names no subsystems; reactions are grouped by the subsystem or pathway that their identifiers have in BiGG, VMH, KEGG or MetaCyc, so a group may be only a fragment of its pathway.
The model names genes by KEGG entries, such as pagc:BEE12_01360. These are probably homologs, not this organism's own genes.

1. rxn07689 (rxn07689_c), EC 2.3.1.16
   (+)-7-Isojasmonic acid CoA + Acetyl-CoA <-> 3-Oxo-OPC4-CoA + CoA  (cytosol)
   Genes: pagc:BEE12_01360 or pagc:BEE12_07720

2. rxn07681 (rxn07681_c), EC 2.3.1.16
   OPC6-CoA + Acetyl-CoA <-> 3-Oxo-OPC8-CoA + CoA  (cytosol)
   Genes: pagc:BEE12_01360 or pagc:BEE12_07720

3. rxn07685 (rxn07685_c), EC 2.3.1.16
   OPC4-CoA + Acetyl-CoA <-> 3-Oxo-OPC6-CoA + CoA  (cytosol)
   Genes: pagc:BEE12_01360 or pagc:BEE12_07720